# Mycolic acid biosynthesis - Bernardetia litoralis
KEGG pathway fli00074
Organism: Bernardetia litoralis (Prokaryotes > Bacteria > Bacteroidota > Bernardetia)
The steps and any description are KEGG's general ones. This genome's genes are matched to them by orthology.
Class: Metabolism > Lipid metabolism

[Reactions]
- Malonyl-CoA + Acyl-carrier protein => Malonyl-[acyl-carrier protein]. Malonyl-CoA + Acyl-carrier protein <=> CoA + Malonyl-[acyl-carrier protein] (R01626, EC 2.3.1.39). Catalysed by [acyl-carrier-protein] S-malonyltransferase: Fleli_0633.

[Other genes on the map]
- Fleli_0563: acyl carrier protein [K02078]
- Fleli_1517: acyl carrier protein [K02078]
- Fleli_0508: acyl-(acyl-carrier-protein) desaturase [K03921; EC 1.14.19.2, 1.14.19.11, 1.14.19.26]
